Sulfur metabolism - Streptococcus chenjunshii
KEGG pathway schj00920
Organism: Streptococcus chenjunshii (Prokaryotes > Bacteria > Bacilli > Streptococcus)
Genes are placed on KEGG's reference pathway by orthology. The organism may not use every step.
Only part of this genome's gene assignments is listed here.
Class: Metabolism > Energy metabolism

Sulfur is an essential element for life and the metabolism of organic sulfur compounds plays an important role in the global sulfur cycle. Sulfur occurs in various oxidation states ranging from +6 in sulfate to -2 in sulfide (H2S). Sulfate reduction can occur in both an energy consuming assimilatory pathway and an energy producing dissimilatory pathway. The assimilatory pathway, which is found in a wide range of organisms, produces reduced sulfur compounds for the biosynthesis of S-containing amino acids and does not lead to direct excretion of sulfide. In the dissimilatory pathway, which is restricted to obligatory anaerobic bacterial and archaeal lineages, sulfate (or sulfur) is the terminal electron acceptor of the respiratory chain producing large quantities of inorganic sulfide. Both pathways start from the activation of sulfate by reaction with ATP to form adenylyl sulfate (APS). In the assimilatory pathway APS is converted to 3'-phosphoadenylyl sulfate (PAPS) and then reduced to sulfite, and sulfite is further reduced to sulfide by the assimilatory sulfite reductase. In the dissimilatory pathway APS is directly reduced to sulfite, and sulfite is further reduced to sulfide by the dissimilatory sulfite reductase. The capacity for oxidation of sulfur is quite widespread among bacteria and archaea, comprising phototrophs and chemolithoautotrophs. The SOX (sulfur-oxidation) system is a well-known sulfur oxidation pathway and is found in both photosynthetic and non-photosynthetic sulfur-oxidizing bacteria. Green sulfur bacteria and purple sulfur bacteria carry out anoxygenic photosynthesis with reduced sulfur compounds such as sulfide and elemental sulfur, as well as thiosulfate (in some species with the SOX system), as the electron donor for photoautotrophic growth. In some chemolithoautotrophic sulfur oxidizers (such as Thiobacillus denitrificans), it has been suggested that dissimilatory sulfur reduction enzymes operate in the reverse direction, forming a sulfur oxidation pathway from sulfite to APS and then to sulfate.

## Reactions
- L-Serine => O-Acetyl-L-serine. L-Serine + Acetyl-CoA <=> O-Acetyl-L-serine + CoA (R00586, EC 2.3.1.30). Catalysed by serine O-acetyltransferase: cysE (DDV21_010785).

## Modules complete in this genome
- Cysteine biosynthesis, serine => cysteine (M00021)
